A KEGG organism pathway
Organism: Aerosticca soli (Prokaryotes > Bacteria > other Gammaproteobacteria > Aerosticca)
Genes are placed on KEGG's reference pathway by orthology. The organism may not use every step.
Only part of this genome's gene assignments is listed here.

## Reaction sequence 1 (genes listed for only part of it)
Step 1: Sulfur-carrier protein => Adenylyl-[sulfur-carrier protein]. Reaction R07459.
Step 2: Adenylyl-[sulfur-carrier protein] => Thiocarboxy-[sulfur-carrier protein]. Reaction R07461.
Step 3: New starting compound: L-Tyrosine => Iminoglycine. Reaction R10246.
Step 4: 1-Deoxy-D-xylulose 5-phosphate + Iminoglycine + Thiocarboxy-[sulfur-carrier protein] => 2-[(2R,5Z)-2-Carboxy-4-methylthiazol-5(2H)-ylidene]ethyl phosphate. 1-Deoxy-D-xylulose 5-phosphate + Iminoglycine + Thiocarboxy-[sulfur-carrier protein] <=> 2-[(2R,5Z)-2-Carboxy-4-methylthiazol-5(2H)-ylidene]ethyl phosphate + Sulfur-carrier protein + 2 H2O (R10247, EC 2.8.1.10). Catalysed by thiazole synthase: ALSL_0664.
Step 5: 2-[(2R,5Z)-2-Carboxy-4-methylthiazol-5(2H)-ylidene]ethyl phosphate => 2-(2-Carboxy-4-methylthiazol-5-yl)ethyl phosphate. Reaction R09977.
Step 6: New starting compound: Aminoimidazole ribotide => 4-Amino-2-methyl-5-(phosphooxymethyl)pyrimidine. Aminoimidazole ribotide + S-Adenosyl-L-methionine <=> 4-Amino-2-methyl-5-(phosphooxymethyl)pyrimidine + 5'-Deoxyadenosine + L-Methionine + Formate + CO (R03472, EC 4.1.99.17). Catalysed by phosphomethylpyrimidine synthase: ALSL_2111.
Step 7: 4-Amino-2-methyl-5-(phosphooxymethyl)pyrimidine => 4-Amino-5-hydroxymethyl-2-methylpyrimidine diphosphate. ATP + 4-Amino-2-methyl-5-(phosphooxymethyl)pyrimidine <=> ADP + 4-Amino-5-hydroxymethyl-2-methylpyrimidine diphosphate (R04509, EC 2.7.4.7). Catalysed by hydroxymethylpyrimidine/phosphomethylpyrimidine kinase: ALSL_1362.
Step 8: 4-Amino-5-hydroxymethyl-2-methylpyrimidine diphosphate + 2-(2-Carboxy-4-methylthiazol-5-yl)ethyl phosphate => Thiamin monophosphate. 4-Amino-5-hydroxymethyl-2-methylpyrimidine diphosphate + 2-(2-Carboxy-4-methylthiazol-5-yl)ethyl phosphate <=> Thiamin monophosphate + Diphosphate + CO2 (R10712, EC 2.5.1.3). Catalysed by thiamine-phosphate pyrophosphorylase: ALSL_2094.
Step 9: Thiamin monophosphate => Thiamin diphosphate. ATP + Thiamin monophosphate <=> ADP + Thiamin diphosphate (R00617, EC 2.7.4.16). Catalysed by thiamine-monophosphate kinase: ALSL_1296.

## Reaction sequence 2 (genes listed for only part of it)
Step 1: 5-(2-Hydroxyethyl)-4-methylthiazole => 4-Methyl-5-(2-phosphooxyethyl)thiazole. Reaction R04448.
Step 2: New starting compound: 4-Amino-5-hydroxymethyl-2-methylpyrimidine => 4-Amino-2-methyl-5-(phosphooxymethyl)pyrimidine. ATP + 4-Amino-5-hydroxymethyl-2-methylpyrimidine <=> ADP + 4-Amino-2-methyl-5-(phosphooxymethyl)pyrimidine (R03471, EC 2.7.1.49). Catalysed by hydroxymethylpyrimidine/phosphomethylpyrimidine kinase: ALSL_1362.
Step 3: 4-Amino-2-methyl-5-(phosphooxymethyl)pyrimidine => 4-Amino-5-hydroxymethyl-2-methylpyrimidine diphosphate. Reaction R04509 (ALSL_1362), as in step 7 of reaction sequence 1.
Step 4: 4-Amino-5-hydroxymethyl-2-methylpyrimidine diphosphate + 4-Methyl-5-(2-phosphooxyethyl)thiazole => Thiamin monophosphate. 4-Amino-5-hydroxymethyl-2-methylpyrimidine diphosphate + 4-Methyl-5-(2-phosphooxyethyl)thiazole <=> Diphosphate + Thiamin monophosphate (R03223, EC 2.5.1.3). Catalysed by thiamine-phosphate pyrophosphorylase: ALSL_2094.

## Further reactions
Thiamin monophosphate => Thiamine. Thiamin monophosphate + H2O <=> Thiamine + Orthophosphate (R02135, EC 3.1.3.100). Catalysed by ribosome biogenesis GTPase / thiamine phosphate phosphatase: ALSL_0422.
Thiamin diphosphate => Thiamin monophosphate. Thiamin diphosphate + H2O <=> Thiamin monophosphate + Orthophosphate (R00615, EC 3.6.1.-). Catalysed by ribosome biogenesis GTPase / thiamine phosphate phosphatase: ALSL_0422.
Thiamin diphosphate => Thiamin triphosphate. Thiamin diphosphate + ADP <=> Thiamin triphosphate + AMP (R11319, EC 2.7.4.3). Catalysed by adenylate kinase: ALSL_2102.
D-Glyceraldehyde 3-phosphate + Pyruvate => 1-Deoxy-D-xylulose 5-phosphate. Pyruvate + D-Glyceraldehyde 3-phosphate <=> 1-Deoxy-D-xylulose 5-phosphate + CO2 (R05636, EC 2.2.1.7). Catalysed by 1-deoxy-D-xylulose-5-phosphate synthase: ALSL_0781.

Name of this pathway: Thiamine metabolism - Aerosticca soli
KEGG pathway rbd00730
Class: Metabolism > Metabolism of cofactors and vitamins
